Organism: Porphyromonas crevioricanis. Proteins placed by automatic annotation (unreviewed entries).

Sub-pathway: 1,4-dihydroxy-2-naphthoate from chorismate
Step 2 of 7: 2-succinyl-5-enolpyruvyl-6-hydroxy-3-cyclohexene-1-carboxylic-acid synthase (EC 2.2.1.9). Genes: menD (NCTC12858_01269, A0A2X4PHH7)
  isochorismate + 2-oxoglutarate + H(+) = 5-enolpyruvoyl-6-hydroxy-2-succinyl-cyclohex-3-ene-1-carboxylate + CO2 [RHEA:25593]
Step 6 of 7: 1,4-dihydroxy-2-naphthoyl-CoA synthase (EC 4.1.3.36). Genes: menB (NCTC12858_01270, A0A0A2FUG7)
  2-succinylbenzoyl-CoA + H(+) = 1,4-dihydroxy-2-naphthoyl-CoA + H2O [RHEA:26562]

Pathway: 1,4-dihydroxy-2-naphthoate biosynthesis (quinol/quinone metabolism) in Porphyromonas crevioricanis.
